Organism: Stenotrophomonas daejeonensis. Proteins placed by automatic annotation (unreviewed entries).

Sub-pathway: 5-aminolevulinate from L-glutamyl-tRNA(Glu)
Step 1 of 2: glutamyl-tRNA reductase (EC 1.2.1.70). Genes: hemA (ABB34_00630, A0A0R0E367)
  (S)-4-amino-5-oxopentanoate + tRNA(Glu) + NADP(+) = L-glutamyl-tRNA(Glu) + NADPH + H(+) [RHEA:12344]
Step 2 of 2: glutamate-1-semialdehyde 2,1-aminomutase (EC 5.4.3.8). Genes: hemL (ABB34_00535, A0A0R0EE92)
  (S)-4-amino-5-oxopentanoate = 5-aminolevulinate [RHEA:14265]

Sub-pathway: coproporphyrinogen-III from 5-aminolevulinate
Step 1 of 4: porphobilinogen synthase (EC 4.2.1.24). Genes: ABB34_13490 (A0A0R0DZ79)
  2 5-aminolevulinate = porphobilinogen + 2 H2O + H(+) [RHEA:24064]
Step 2 of 4: hydroxymethylbilane synthase (EC 2.5.1.61). Genes: hemC (ABB34_12260, A0A0R0DMU7)
  4 porphobilinogen + H2O = hydroxymethylbilane + 4 NH4(+) [RHEA:13185]
Step 3 of 4: uroporphyrinogen-III synthase (EC 4.2.1.75). Genes: ABB34_05130 (A0A0R0DYX5)
  hydroxymethylbilane = uroporphyrinogen III + H2O [RHEA:18965]
Step 4 of 4: uroporphyrinogen decarboxylase (EC 4.1.1.37). Genes: hemE (ABB34_08455, A0A0R0DRM9)
  uroporphyrinogen III + 4 H(+) = coproporphyrinogen III + 4 CO2 [RHEA:19865]

Sub-pathway: protoporphyrinogen-IX from coproporphyrinogen-III (AdoMet route)
Step 1 of 1: coproporphyrinogen dehydrogenase (EC 1.3.98.3). Genes: ABB34_13425 (A0A0R0DML4)
  coproporphyrinogen III + 2 S-adenosyl-L-methionine = protoporphyrinogen IX + 2 5'-deoxyadenosine + 2 L-methionine + 2 CO2 [RHEA:15425]

Sub-pathway: protoporphyrinogen-IX from coproporphyrinogen-III (O2 route)
Step 1 of 1: coproporphyrinogen oxidase (EC 1.3.3.3). Genes: hemF (ABB34_04540, A0A0R0E810)
  coproporphyrinogen III + O2 + 2 H(+) = protoporphyrinogen IX + 2 CO2 + 2 H2O [RHEA:18257]

Sub-pathway: protoporphyrin-IX from protoporphyrinogen-IX
Step 1 of 1. Genes: ABB34_12750 (A0A0R0DNB1)
  protoporphyrinogen IX + 3 A = protoporphyrin IX + 3 AH2 [RHEA:62000]

Pathway: protoporphyrin-IX biosynthesis (porphyrin-containing compound metabolism) in Stenotrophomonas daejeonensis.
